Metabolic network rhea_AGRFC of Agrobacterium fabrum (strain C58 / ATCC 33970) (Agrobacterium tumefaciens (strain C58)): one group of reactions.

- homoserine O-acetyltransferase: acetyl-CoA + L-homoserine <=> CoA + O-acetyl-L-homoserine [generic compartment 1]. Genes: metA
- acyl-homoserine-lactone synthase: a fatty acyl-[ACP] + S-adenosyl-L-methionine <=> holo-[ACP] + S-methyl-5'-thioadenosine + an N-acyl-L-homoserine lactone [generic compartment 1]. Genes: traI
- beta-ketoacyl-[acyl-carrier-protein] synthase III: 3-oxobutanoyl-[ACP] + CoA + CO2 <=> acetyl-CoA + carboxyacetyl-[acyl-carrier protein] [generic compartment 1]. Genes: ATU_RS05820
- lysine/arginine leucyltransferase: N-terminal L-lysyl-[protein] + L-Leucyl-tRNA(Leu) <=> N-terminal L-leucyl-L-lysyl-[protein] + tRNA(Leu) [generic compartment 1]. Genes: aat
- lipoyl(octanoyl) transferase: octanoyl-[ACP] + L-lysyl-[protein] <=> holo-[ACP] + N(6)-octanoyl-L-lysyl-[protein] [generic compartment 1]. Genes: lipB
- L-ornithine N(alpha)-acyltransferase: holo-[ACP] + a lyso-ornithine lipid <=> a (3R)-hydroxyacyl-[ACP] + L-ornithine [generic compartment 1]. Genes: olsB
- N(6)-L-threonylcarbamoyladenine synthase: adenosine(37) in tRNA + L-threonylcarbamoyladenylate <=> N(6)-L-threonylcarbamoyladenosine(37) in tRNA + AMP [generic compartment 1]. Genes: tsaD
- phosphate acyltransferase: a fatty acyl-[ACP] + phosphate <=> holo-[ACP] + an acyl phosphate [generic compartment 1]. Genes: plsX
- lysine/arginine leucyltransferase: an N-terminal L-alpha-aminoacyl-[protein] + L-Phenylalanyl-tRNA(Phe) <=> an N-terminal L-phenylalanyl-L-alpha-aminoacyl-[protein] + tRNA(Phe) [generic compartment 1]. Genes: aat
- apolipoprotein N-acyltransferase: N-terminal S-1,2-diacyl-sn-glyceryl-L-cysteinyl-[lipoprotein] + a glycerophospholipid <=> N-acyl-S-1,2-diacyl-sn-glyceryl-L-cysteinyl-[lipoprotein] + a 2-acyl-sn-glycero-3-phospholipid [generic compartment 1]. Genes: lnt
- aspartate/glutamate leucyltransferase: N-terminal L-leucyl-L-glutamyl-[protein] + tRNA(Leu) <=> N-terminal L-glutamyl-[protein] + L-Leucyl-tRNA(Leu) [generic compartment 1]. Genes: ATU_RS05725
- lysine/arginine leucyltransferase: N-terminal L-leucyl-L-arginyl-[protein] + tRNA(Leu) <=> N-terminal L-arginyl-[protein] + L-Leucyl-tRNA(Leu) [generic compartment 1]. Genes: aat
- aspartate/glutamate leucyltransferase: N-terminal L-aspartyl-[protein] + L-Leucyl-tRNA(Leu) <=> N-terminal L-leucyl-L-aspartyl-[protein] + tRNA(Leu) [generic compartment 1]. Genes: ATU_RS05725
- UDP-3-O-(3-hydroxymyristoyl)glucosamine N-acyltransferase: holo-[ACP] + a UDP-2-N,3-O-bis[(3R)-3-hydroxyacyl]-alpha-D-glucosamine <=> a (3R)-hydroxyacyl-[ACP] + a UDP-3-O-[(3R)-3-hydroxyacyl]-alpha-D-glucosamine [generic compartment 1]. Genes: lpxD
- 2-isopropylmalate synthase: acetyl-CoA + 3-methyl-2-oxobutanoate + H2O <=> CoA + H(+) + (2S)-2-isopropylmalate [generic compartment 1]. Genes: leuA
- 2,3,4,5-tetrahydropyridine-2,6-dicarboxylate N-succinyltransferase: succinyl-CoA + (S)-2,3,4,5-tetrahydrodipicolinate + H2O <=> CoA + (S)-2-succinylamino-6-oxoheptanedioate [generic compartment 1]. Genes: dapD
- chloramphenicol O-acetyltransferase: acetyl-CoA + chloramphenicol <=> CoA + chloramphenicol 3-acetate [generic compartment 1]. Genes: ATU_RS22230
- glutamate N-acetyltransferase: N-acetyl-L-glutamate + L-ornithine <=> L-glutamate + N(2)-acetyl-L-ornithine [generic compartment 1]. Genes: argJ
- glucosamine-1-phosphate N-acetyltransferase: acetyl-CoA + alpha-D-glucosamine 1-phosphate <=> CoA + N-acetyl-alpha-D-glucosamine 1-phosphate + H(+) [generic compartment 1]. Genes: glmU
- acyl phosphate:glycerol-3-phosphate acyltransferase: a 1-acyl-sn-glycero-3-phosphate + phosphate <=> an acyl phosphate + sn-glycerol 3-phosphate [generic compartment 1]. Genes: plsY
- malate synthase: acetyl-CoA + glyoxylate + H2O <=> CoA + (S)-malate + H(+) [generic compartment 1]. Genes: ATU_RS00230
- amino-acid N-acetyltransferase: acetyl-CoA + L-glutamate <=> CoA + N-acetyl-L-glutamate + H(+) [generic compartment 1]. Genes: argJ
- acyl-[acyl-carrier-protein]--UDP-N-acetylglucosamine O-acyltransferase: holo-[ACP] + a UDP-3-O-[(3R)-3-hydroxyacyl]-N-acetyl-alpha-D-glucosamine <=> a (3R)-hydroxyacyl-[ACP] + UDP-N-acetyl-alpha-D-glucosamine [generic compartment 1]. Genes: lpxA

Group: Transferases: acyltransferases (EC 2.3)
